Protein translocation > nucleus > nucleocytoplasmic transport > cargo receptor activities > export karyopherin (XPO3/XPOT)
Helianthus annuus, MapMan bin assignment (PLAZA 5.0)

Identifier: 23.5.1.2.11
Parent bin: Protein translocation > nucleus > nucleocytoplasmic transport > cargo receptor activities

Genes assigned to this bin (1):
- HanXRQChr09g0276901
